Organism: Setaria viridis

Inferred computationally, by protein orthology, from the curated rice pathway; names of forms and residue numbers follow that pathway's proteins.

Steps (the source gives no order):

Reaction 1: Degradation of isopentenyladenine
H+ + H2O + FAD + isopentenyladenine → FADH2 + 3-methyl-2-butenal + Adenine
Compartment: endoplasmic reticulum lumen
Catalysed by: CKX3 (LOC117839989), cytokinin dehydrogenase activity (EC 1.5.99.12)
Where:
  isopentenyladenine = N(6)-dimethylallyladenine
  3-methyl-2-butenal = 3-methylbut-2-enal

Reaction 2: Degradation of trans-zeatin
H+ + H2O + FAD + trans-zeatin → FADH2 + Adenine + 3-methyl-4-trans-hydroxy-2-butenal
Compartment: endoplasmic reticulum lumen

Reaction 3: Degradation of trans-zeatin riboside
H+ + H2O + FAD + trans-zeatin riboside → FADH2 + adenosine + 3-methyl-4-trans-hydroxy-2-butenal
Compartment: endoplasmic reticulum lumen
Where:
  trans-zeatin riboside = 9-ribosyl-trans-zeatin

Genes (1): LOC117839989

These steps make up the pathway: Regulation of lemma joint development and leaf angle by cytokinin
Plant Reactome R-SVI-9828944; GO: gravitropism (GO:0009630)

Parent pathway: Shoot gravitropism: development, growth, and architecture of shoot in response to gravity